Organism: Fragaria vesca
Source: MapMan bin assignment (PLAZA 5.0)

Genes assigned to this bin (3):
- FvH4_4g06690
- FvH4_5g34681
- FvH4_2g25020

MapMan bin: Protein biosynthesis > ribosome biogenesis > rRNA biosynthesis > rRNA processing factor (RRP1)
Identifier: 17.1.1.5
Parent bin: Protein biosynthesis > ribosome biogenesis > rRNA biosynthesis
